Organism: Aeribacillus pallidus. Proteins placed by automatic annotation (unreviewed entries).

Sub-pathway: D-ribose 5-phosphate from beta-D-ribopyranose
Step 2 of 2: ribokinase (EC 2.7.1.15). Genes: rbsK (AZI98_01440, A0A165Z4K2)
  D-ribose + ATP = D-ribose 5-phosphate + ADP + H(+) [RHEA:13697]

Pathway: D-ribose degradation (carbohydrate metabolism) in Aeribacillus pallidus.
